Organism: Cajanus cajan
Source: PlantRegMap
Method: promoter scan with the factor's binding motif, no further support

Genes with the motif in their promoter (1090):
C.cajan_13940 C.cajan_02618 C.cajan_31545 C.cajan_21313 C.cajan_28980 C.cajan_17098 C.cajan_13947 C.cajan_09248 C.cajan_05575 C.cajan_10959 C.cajan_21462 C.cajan_35072 C.cajan_26953 C.cajan_33170 C.cajan_23089 C.cajan_10697 C.cajan_10417 C.cajan_10803 C.cajan_12722 C.cajan_39703 C.cajan_00217 C.cajan_29266 C.cajan_31995 C.cajan_40657 C.cajan_41523
C.cajan_18736 C.cajan_45642 C.cajan_03113 C.cajan_35046 C.cajan_16327 C.cajan_13085 C.cajan_47377 C.cajan_19218 C.cajan_16574 C.cajan_34370 C.cajan_20116 C.cajan_25865 C.cajan_03161 C.cajan_12301 C.cajan_22900 C.cajan_41756 C.cajan_09968 C.cajan_02449 C.cajan_15067 C.cajan_14145 C.cajan_02905 C.cajan_00222 C.cajan_20487 C.cajan_44856 C.cajan_13523
C.cajan_03088 C.cajan_28602 C.cajan_28593 C.cajan_16557 C.cajan_17137 C.cajan_09735 C.cajan_33741 C.cajan_42333 C.cajan_09737 C.cajan_11751 C.cajan_41735 C.cajan_22931 C.cajan_07242 C.cajan_34833 C.cajan_42754 C.cajan_33494 C.cajan_19955 C.cajan_07378 C.cajan_30606 C.cajan_37689 C.cajan_17887 C.cajan_25493 C.cajan_23118 C.cajan_12734 C.cajan_32769
C.cajan_43410 C.cajan_32620 C.cajan_29731 C.cajan_03533 C.cajan_31014 C.cajan_12578 C.cajan_45960 C.cajan_44436 C.cajan_29655 C.cajan_17518 C.cajan_27615 C.cajan_21193 C.cajan_33706 C.cajan_22554 C.cajan_25478 C.cajan_30706 C.cajan_28836 C.cajan_43345 C.cajan_37748 C.cajan_00047 C.cajan_35363 C.cajan_27794 C.cajan_21330 C.cajan_11026 C.cajan_37783
C.cajan_17241 C.cajan_13311 C.cajan_39663 C.cajan_35473 C.cajan_08402 C.cajan_38952 C.cajan_41448 C.cajan_00741 C.cajan_34209 C.cajan_04138 C.cajan_09421 C.cajan_20341 C.cajan_04240 C.cajan_27301 C.cajan_06923 C.cajan_01393 C.cajan_19574 C.cajan_17854 C.cajan_09189 C.cajan_33115 C.cajan_38304 C.cajan_31951 C.cajan_25611 C.cajan_30539 C.cajan_26133
C.cajan_06246 C.cajan_43280 C.cajan_33405 C.cajan_15226 C.cajan_04551 C.cajan_01983 C.cajan_36955 C.cajan_15847 C.cajan_22264 C.cajan_02253 C.cajan_01827 C.cajan_29321 C.cajan_06584 C.cajan_11420 C.cajan_23215 C.cajan_14371 C.cajan_10231 C.cajan_11537 C.cajan_00252 C.cajan_36017 C.cajan_35042 C.cajan_06701 C.cajan_20315 C.cajan_06364 C.cajan_05014
C.cajan_40128 C.cajan_47054 C.cajan_04523 C.cajan_18782 C.cajan_22557 C.cajan_25737 C.cajan_46587 C.cajan_19978 C.cajan_37731 C.cajan_27640 C.cajan_04704 C.cajan_15038 C.cajan_03326 C.cajan_28507 C.cajan_18954 C.cajan_45950 C.cajan_26985 C.cajan_38043 C.cajan_33578 C.cajan_09620 C.cajan_24260 C.cajan_27694 C.cajan_37146 C.cajan_00965 C.cajan_37302
C.cajan_43609 C.cajan_24133 C.cajan_41189 C.cajan_06072 C.cajan_45645 C.cajan_19463 C.cajan_33237 C.cajan_39922 C.cajan_20099 C.cajan_36321 C.cajan_29848 C.cajan_36952 C.cajan_41797 C.cajan_09524 C.cajan_42543 C.cajan_24407 C.cajan_43966 C.cajan_11039 C.cajan_07794 C.cajan_41171 C.cajan_21601 C.cajan_13711 C.cajan_09494 C.cajan_29012 C.cajan_30688
C.cajan_32936 C.cajan_41803 C.cajan_07971 C.cajan_47360 C.cajan_30226 C.cajan_38830 C.cajan_36034 C.cajan_28942 C.cajan_11011 C.cajan_30782 C.cajan_17698 C.cajan_10821 C.cajan_35760 C.cajan_15423 C.cajan_29430 C.cajan_23681 C.cajan_00418 C.cajan_13600 C.cajan_06964 C.cajan_25314 C.cajan_05263 C.cajan_18914 C.cajan_12888 C.cajan_15534 C.cajan_17790
C.cajan_37281 C.cajan_36530 C.cajan_07838 C.cajan_18748 C.cajan_00795 C.cajan_26893 C.cajan_25820 C.cajan_36256 C.cajan_44133 C.cajan_26226 C.cajan_10008 C.cajan_39647 C.cajan_14729 C.cajan_21809 C.cajan_36838 C.cajan_01456 C.cajan_00051 C.cajan_05512 C.cajan_05214 C.cajan_39136 C.cajan_24555 C.cajan_22347 C.cajan_37560 C.cajan_16729 C.cajan_10594
C.cajan_15673 C.cajan_38156 C.cajan_46591 C.cajan_43406 C.cajan_19005 C.cajan_13471 C.cajan_45878 C.cajan_31496 C.cajan_22312 C.cajan_19210 C.cajan_33404 C.cajan_00139 C.cajan_10865 C.cajan_21434 C.cajan_30677 C.cajan_19514 C.cajan_43636 C.cajan_44601 C.cajan_22267 C.cajan_40830 C.cajan_08468 C.cajan_19482 C.cajan_42198 C.cajan_08421 C.cajan_10901
C.cajan_29094 C.cajan_20806 C.cajan_44509 C.cajan_20765 C.cajan_36792 C.cajan_43903 C.cajan_31923 C.cajan_05123 C.cajan_41949 C.cajan_29871 C.cajan_12815 C.cajan_12839 C.cajan_12767 C.cajan_41218 C.cajan_25131 C.cajan_31550 C.cajan_08504 C.cajan_47145 C.cajan_32272 C.cajan_00358 C.cajan_27295 C.cajan_35156 C.cajan_03629 C.cajan_09488 C.cajan_09794
C.cajan_36841 C.cajan_16568 C.cajan_40379 C.cajan_32608 C.cajan_09635 C.cajan_36626 C.cajan_06092 C.cajan_25759 C.cajan_42178 C.cajan_27984 C.cajan_28273 C.cajan_27256 C.cajan_08990 C.cajan_25509 C.cajan_41045 C.cajan_32948 C.cajan_34660 C.cajan_36405 C.cajan_20545 C.cajan_19275 C.cajan_30568 C.cajan_26567 C.cajan_26178 C.cajan_03520 C.cajan_14465
C.cajan_02006 C.cajan_24178 C.cajan_40529 C.cajan_02061 C.cajan_29619 C.cajan_20115 C.cajan_29496 C.cajan_48539 C.cajan_29395 C.cajan_04737 C.cajan_07451 C.cajan_23111 C.cajan_39785 C.cajan_15267 C.cajan_25324 C.cajan_04616 C.cajan_11258 C.cajan_14863 C.cajan_01303 C.cajan_06906 C.cajan_18845 C.cajan_16092 C.cajan_32036 C.cajan_16563 C.cajan_24918
C.cajan_25411 C.cajan_20086 C.cajan_21205 C.cajan_14644 C.cajan_16248 C.cajan_36259 C.cajan_30468 C.cajan_30203 C.cajan_28926 C.cajan_25148 C.cajan_43460 C.cajan_10042 C.cajan_18237 C.cajan_38235 C.cajan_28330 C.cajan_06305 C.cajan_25525 C.cajan_46477 C.cajan_27522 C.cajan_20900 C.cajan_42406 C.cajan_08299 C.cajan_39182 C.cajan_17598 C.cajan_34118
C.cajan_16639 C.cajan_01980 C.cajan_09769 C.cajan_04649 C.cajan_25242 C.cajan_17211 C.cajan_10846 C.cajan_42611 C.cajan_32188 C.cajan_32357 C.cajan_24395 C.cajan_32731 C.cajan_13159 C.cajan_26228 C.cajan_37192 C.cajan_02908 C.cajan_46025 C.cajan_08068 C.cajan_09138 C.cajan_37901 C.cajan_27288 C.cajan_28799 C.cajan_17093 C.cajan_32282 C.cajan_23653
C.cajan_20010 C.cajan_37870 C.cajan_22636 C.cajan_29952 C.cajan_47928 C.cajan_12785 C.cajan_18705 C.cajan_40961 C.cajan_17260 C.cajan_17635 C.cajan_34593 C.cajan_06251 C.cajan_12601 C.cajan_19583 C.cajan_03252 C.cajan_35185 C.cajan_00164 C.cajan_47211 C.cajan_34904 C.cajan_43436 C.cajan_32351 C.cajan_15891 C.cajan_19489 C.cajan_22970 C.cajan_31656
C.cajan_32536 C.cajan_22030 C.cajan_44031 C.cajan_01154 C.cajan_23210 C.cajan_45621 C.cajan_16129 C.cajan_32947 C.cajan_11113 C.cajan_09826 C.cajan_37860 C.cajan_04760 C.cajan_12489 C.cajan_15312 C.cajan_22149 C.cajan_03374 C.cajan_42335 C.cajan_39696 C.cajan_08579 C.cajan_07901 C.cajan_41755 C.cajan_15022 C.cajan_44684 C.cajan_27125 C.cajan_28635
C.cajan_03826 C.cajan_18685 C.cajan_34060 C.cajan_13935 C.cajan_18338 C.cajan_29816 C.cajan_24880 C.cajan_04729 C.cajan_06966 C.cajan_10365 C.cajan_05335 C.cajan_04250 C.cajan_09160 C.cajan_16763 C.cajan_43346 C.cajan_17711 C.cajan_37318 C.cajan_04048 C.cajan_13182 C.cajan_47265 C.cajan_40738 C.cajan_09621 C.cajan_07663 C.cajan_05546 C.cajan_25482
C.cajan_24525 C.cajan_11901 C.cajan_22667 C.cajan_12337 C.cajan_24113 C.cajan_39186 C.cajan_21181 C.cajan_37133 C.cajan_32873 C.cajan_44312 C.cajan_38775 C.cajan_34818 C.cajan_24652 C.cajan_32371 C.cajan_33590 C.cajan_31389 C.cajan_25593 C.cajan_11159 C.cajan_17742 C.cajan_07850 C.cajan_19907 C.cajan_17935 C.cajan_32171 C.cajan_20398 C.cajan_22661
C.cajan_16300 C.cajan_21035 C.cajan_41239 C.cajan_37015 C.cajan_17141 C.cajan_00890 C.cajan_10843 C.cajan_43148 C.cajan_41188 C.cajan_34592 C.cajan_02964 C.cajan_36098 C.cajan_15020 C.cajan_22532 C.cajan_28823 C.cajan_07593 C.cajan_29906 C.cajan_27016 C.cajan_29882 C.cajan_21864 C.cajan_04058 C.cajan_08048 C.cajan_44229 C.cajan_18911 C.cajan_03112
C.cajan_46460 C.cajan_11617 C.cajan_15728 C.cajan_07113 C.cajan_06779 C.cajan_39687 C.cajan_26216 C.cajan_04336 C.cajan_00908 C.cajan_13913 C.cajan_10633 C.cajan_13512 C.cajan_30924 C.cajan_03303 C.cajan_34550 C.cajan_44027 C.cajan_41578 C.cajan_27197 C.cajan_02012 C.cajan_29617 C.cajan_11125 C.cajan_07261 C.cajan_20340 C.cajan_15597 C.cajan_14654
C.cajan_03185 C.cajan_05786 C.cajan_35974 C.cajan_23252 C.cajan_33920 C.cajan_05243 C.cajan_27266 C.cajan_06981 C.cajan_43108 C.cajan_12805 C.cajan_11852 C.cajan_19797 C.cajan_19401 C.cajan_22128 C.cajan_07011 C.cajan_07122 C.cajan_36907 C.cajan_41905 C.cajan_37600 C.cajan_26114 C.cajan_11298 C.cajan_08282 C.cajan_35510 C.cajan_15228 C.cajan_35495
C.cajan_18767 C.cajan_12137 C.cajan_39495 C.cajan_25414 C.cajan_00808 C.cajan_37354 C.cajan_05288 C.cajan_07619 C.cajan_03994 C.cajan_28085 C.cajan_46234 C.cajan_10330 C.cajan_11044 C.cajan_32940 C.cajan_43150 C.cajan_20358 C.cajan_04277 C.cajan_45560 C.cajan_17768 C.cajan_39503 C.cajan_47489 C.cajan_04067 C.cajan_33492 C.cajan_13791 C.cajan_00950
C.cajan_19885 C.cajan_08429 C.cajan_38317 C.cajan_33534 C.cajan_09774 C.cajan_42834 C.cajan_01204 C.cajan_46134 C.cajan_11442 C.cajan_13272 C.cajan_42065 C.cajan_19575 C.cajan_44037 C.cajan_31143 C.cajan_05658 C.cajan_31221 C.cajan_00075 C.cajan_21679 C.cajan_11638 C.cajan_36377 C.cajan_43533 C.cajan_34192 C.cajan_30806 C.cajan_24548 C.cajan_28334
C.cajan_11889 C.cajan_31775 C.cajan_44898 C.cajan_01177 C.cajan_10245 C.cajan_32074 C.cajan_07482 C.cajan_18746 C.cajan_35237 C.cajan_25663 C.cajan_05461 C.cajan_38840 C.cajan_36823 C.cajan_18190 C.cajan_27911 C.cajan_18909 C.cajan_43445 C.cajan_42751 C.cajan_05560 C.cajan_17425 C.cajan_41978 C.cajan_05313 C.cajan_30610 C.cajan_45040 C.cajan_38862
C.cajan_16332 C.cajan_17235 C.cajan_12224 C.cajan_33218 C.cajan_27922 C.cajan_19798 C.cajan_11983 C.cajan_35997 C.cajan_29771 C.cajan_45212 C.cajan_27582 C.cajan_09970 C.cajan_25902 C.cajan_32858 C.cajan_29532 C.cajan_33195 C.cajan_19380 C.cajan_36127 C.cajan_27248 C.cajan_25499 C.cajan_30614 C.cajan_36763 C.cajan_16445 C.cajan_43062 C.cajan_01772
C.cajan_34951 C.cajan_40602 C.cajan_27555 C.cajan_39851 C.cajan_19172 C.cajan_09757 C.cajan_19377 C.cajan_06707 C.cajan_28449 C.cajan_48435 C.cajan_23007 C.cajan_23533 C.cajan_20578 C.cajan_19892 C.cajan_05908 C.cajan_27466 C.cajan_42814 C.cajan_48629 C.cajan_06365 C.cajan_40654 C.cajan_21223 C.cajan_11114 C.cajan_07572 C.cajan_13937 C.cajan_00317
C.cajan_30548 C.cajan_00042 C.cajan_32280 C.cajan_16963 C.cajan_27865 C.cajan_11850 C.cajan_42375 C.cajan_39909 C.cajan_30219 C.cajan_08969 C.cajan_43190 C.cajan_39129 C.cajan_07222 C.cajan_32465 C.cajan_31638 C.cajan_20939 C.cajan_09242 C.cajan_09605 C.cajan_08493 C.cajan_01771 C.cajan_17041 C.cajan_22283 C.cajan_01656 C.cajan_04274 C.cajan_20421
C.cajan_18073 C.cajan_40516 C.cajan_00998 C.cajan_20381 C.cajan_06349 C.cajan_11940 C.cajan_09008 C.cajan_13973 C.cajan_15562 C.cajan_08890 C.cajan_38122 C.cajan_02641 C.cajan_16762 C.cajan_27339 C.cajan_09780 C.cajan_24032 C.cajan_09918 C.cajan_22383 C.cajan_39893 C.cajan_19755 C.cajan_45407 C.cajan_01746 C.cajan_00357 C.cajan_36977 C.cajan_35125
C.cajan_16494 C.cajan_18007 C.cajan_46609 C.cajan_13411 C.cajan_05121 C.cajan_07416 C.cajan_16802 C.cajan_46611 C.cajan_02589 C.cajan_14720 C.cajan_13365 C.cajan_02765 C.cajan_44057 C.cajan_28139 C.cajan_04111 C.cajan_15575 C.cajan_19085 C.cajan_06192 C.cajan_30557 C.cajan_46132 C.cajan_28337 C.cajan_00984 C.cajan_10956 C.cajan_22777 C.cajan_44912
C.cajan_14784 C.cajan_42337 C.cajan_03652 C.cajan_15726 C.cajan_10296 C.cajan_06723 C.cajan_36094 C.cajan_16437 C.cajan_43604 C.cajan_14820 C.cajan_40473 C.cajan_37225 C.cajan_29942 C.cajan_18332 C.cajan_09300 C.cajan_13107 C.cajan_04418 C.cajan_07936 C.cajan_25520 C.cajan_44169 C.cajan_39202 C.cajan_25026 C.cajan_00056 C.cajan_22268 C.cajan_41359
C.cajan_02204 C.cajan_20512 C.cajan_13055 C.cajan_13184 C.cajan_23121 C.cajan_20736 C.cajan_02471 C.cajan_32384 C.cajan_07618 C.cajan_12356 C.cajan_41697 C.cajan_32855 C.cajan_27765 C.cajan_00500 C.cajan_05084 C.cajan_30685 C.cajan_42321 C.cajan_13309 C.cajan_09037 C.cajan_10608 C.cajan_05103 C.cajan_19848 C.cajan_18962 C.cajan_19730 C.cajan_26022
C.cajan_03983 C.cajan_02709 C.cajan_06253 C.cajan_14661 C.cajan_03819 C.cajan_35412 C.cajan_19656 C.cajan_29713 C.cajan_07617 C.cajan_15932 C.cajan_07409 C.cajan_14469 C.cajan_34082 C.cajan_31394 C.cajan_08956 C.cajan_32053 C.cajan_25645 C.cajan_09974 C.cajan_46627 C.cajan_07570 C.cajan_45949 C.cajan_33601 C.cajan_38891 C.cajan_19687 C.cajan_18871
C.cajan_23292 C.cajan_32988 C.cajan_16163 C.cajan_30008 C.cajan_04508 C.cajan_31115 C.cajan_34674 C.cajan_17939 C.cajan_09022 C.cajan_11163 C.cajan_18999 C.cajan_13171 C.cajan_28853 C.cajan_29410 C.cajan_29643 C.cajan_32296 C.cajan_24531 C.cajan_16122 C.cajan_23397 C.cajan_16389 C.cajan_28600 C.cajan_20473 C.cajan_41980 C.cajan_38223 C.cajan_01031
C.cajan_34069 C.cajan_05265 C.cajan_37784 C.cajan_10861 C.cajan_37262 C.cajan_04601 C.cajan_09770 C.cajan_24787 C.cajan_47765 C.cajan_20190 C.cajan_03723 C.cajan_18809 C.cajan_06626 C.cajan_03522 C.cajan_26931 C.cajan_30347 C.cajan_36693 C.cajan_33112 C.cajan_39283 C.cajan_19628 C.cajan_42756 C.cajan_17944 C.cajan_26479 C.cajan_26405 C.cajan_17290
C.cajan_27725 C.cajan_33057 C.cajan_47619 C.cajan_11560 C.cajan_06068 C.cajan_19789 C.cajan_39724 C.cajan_28682 C.cajan_34905 C.cajan_35267 C.cajan_17065 C.cajan_21252 C.cajan_22564 C.cajan_29165 C.cajan_00561 C.cajan_20003 C.cajan_09195 C.cajan_34221 C.cajan_17609 C.cajan_11660 C.cajan_22478 C.cajan_00029 C.cajan_36068 C.cajan_21771 C.cajan_05114
C.cajan_29084 C.cajan_04428 C.cajan_47590 C.cajan_13873 C.cajan_09928 C.cajan_40501 C.cajan_40411 C.cajan_00579 C.cajan_12271 C.cajan_05847 C.cajan_24829 C.cajan_31554 C.cajan_05642 C.cajan_31297 C.cajan_25243 C.cajan_30529 C.cajan_21693 C.cajan_43606 C.cajan_17751 C.cajan_31587 C.cajan_18335 C.cajan_18532 C.cajan_38787 C.cajan_08111 C.cajan_36151
C.cajan_30597 C.cajan_24012 C.cajan_24685 C.cajan_06481 C.cajan_34340 C.cajan_20205 C.cajan_25016 C.cajan_00323 C.cajan_08901 C.cajan_02710 C.cajan_46356 C.cajan_32656 C.cajan_36254 C.cajan_34173 C.cajan_04310 C.cajan_00742 C.cajan_16759 C.cajan_24542 C.cajan_40790 C.cajan_17857 C.cajan_19472 C.cajan_01472 C.cajan_23436 C.cajan_31453 C.cajan_16323
C.cajan_15595 C.cajan_42401 C.cajan_39244 C.cajan_06199 C.cajan_30066 C.cajan_13103 C.cajan_01046 C.cajan_04107 C.cajan_04108 C.cajan_18319 C.cajan_19499 C.cajan_32987 C.cajan_12480 C.cajan_45106 C.cajan_12348 C.cajan_10605 C.cajan_24743 C.cajan_23405 C.cajan_44289 C.cajan_09489 C.cajan_05262 C.cajan_25511 C.cajan_25413 C.cajan_25584 C.cajan_00030
C.cajan_30661 C.cajan_24108 C.cajan_18648 C.cajan_24757 C.cajan_05770 C.cajan_03942 C.cajan_06840 C.cajan_10538 C.cajan_37671 C.cajan_12924 C.cajan_26252 C.cajan_31437 C.cajan_35124 C.cajan_44046 C.cajan_00044 C.cajan_20508 C.cajan_27048 C.cajan_05571 C.cajan_10793 C.cajan_38583 C.cajan_43085 C.cajan_23571 C.cajan_37779 C.cajan_28943 C.cajan_01789
C.cajan_15167 C.cajan_21638 C.cajan_43235 C.cajan_12910 C.cajan_41604 C.cajan_08615 C.cajan_09294 C.cajan_03637 C.cajan_00310 C.cajan_13778 C.cajan_28933 C.cajan_09676 C.cajan_07146 C.cajan_12812 C.cajan_31809 C.cajan_34992 C.cajan_26687 C.cajan_28428 C.cajan_23329 C.cajan_38052 C.cajan_08659 C.cajan_09070 C.cajan_19346 C.cajan_19378 C.cajan_18812
C.cajan_16841 C.cajan_41815 C.cajan_37850 C.cajan_05145 C.cajan_20790 C.cajan_13686 C.cajan_31042 C.cajan_06350 C.cajan_09622 C.cajan_24902 C.cajan_13724 C.cajan_07188 C.cajan_21616 C.cajan_00960 C.cajan_38927 C.cajan_26986 C.cajan_36966 C.cajan_31886 C.cajan_25844 C.cajan_19761 C.cajan_09732 C.cajan_29273 C.cajan_15097 C.cajan_39260 C.cajan_22279
C.cajan_36464 C.cajan_28392 C.cajan_40496 C.cajan_12811 C.cajan_04781 C.cajan_02797 C.cajan_16479 C.cajan_18578 C.cajan_13160 C.cajan_13036 C.cajan_21126 C.cajan_03674 C.cajan_06102 C.cajan_25214 C.cajan_23990

Regulon: C.cajan_24731 targets
